Protein biosynthesis > translation initiation > Pre-Initiation Complex (PIC) module > eIF3 mRNA-to-PIC binding complex > component eIF3m
Olea europaea, MapMan bin assignment (PLAZA 5.0)

Identifier: 17.4.1.3.13
Parent bin: Protein biosynthesis > translation initiation > Pre-Initiation Complex (PIC) module > eIF3 mRNA-to-PIC binding complex

Genes assigned to this bin (2):
- Oeu004418.1
- Oeu007070.2
